Organism: Rheinheimera mangrovi LHK132, genome GCF_003990335.1 (Gammaproteobacteria); 6 of 10 orthologous groups of one pathway present.

- ThrA, Homoserine dehydrogenase (COG0460; EC 1.1.1.3): EK374_RS04250 (WP_127020438.1, 819 aa), EK374_RS16640 (WP_233280271.1, 795 aa)
- MetA, Homoserine O-succinyltransferase (COG1897; EC 2.3.1.46): EK374_RS04900 (WP_127020661.1, 306 aa)
- MetC, Cystathionine gamma-synthase (COG0626; EC 2.5.1.48): EK374_RS00240 (WP_127019065.1, 390 aa), EK374_RS12945 (WP_127024266.1, 400 aa), EK374_RS16645 (WP_127025671.1, 422 aa), EK374_RS17205 (WP_127025770.1, 388 aa)
- MET2, Homoserine O-acetyltransferase (COG2021; EC 2.3.1.31): EK374_RS02925 (WP_127019983.1, 382 aa)
- MetE, Methionine synthase II (cobalamin-independent) (COG0620; EC 2.1.1.14): EK374_RS06480 (WP_127021231.1, 346 aa)
- MetK, S-adenosylmethionine synthetase (COG0192; EC 2.5.1.6): EK374_RS12300 (WP_127023929.1, 383 aa)
Not found in this genome: MET17 (COG2873), MetH1 (COG0646), MetH2 (COG1410), MetK2 (COG1812)

Pathway or system: Methionine biosynthesis.
